Protoheme biosynthesis in Cupriavidus basilensis

Class: Porphyrin-containing compound metabolism. Proteins placed by automatic annotation (unreviewed entries).

Sub-pathway: protoheme from protoporphyrin-IX
Step 1 of 1: protoporphyrin ferrochelatase (EC 4.98.1.1); coproporphyrin ferrochelatase (EC 4.99.1.9). Genes: hemH (RR42_m1224, A0A0C4Y6I9)
  heme b + 2 H(+) = protoporphyrin IX + Fe(2+) [RHEA:22584]
  Fe-coproporphyrin III + 2 H(+) = coproporphyrin III + Fe(2+) [RHEA:49572]

Not placed at a step:
Other members. Genes: RR42_m3237 (A0A0C4YCU2)
